Pathway: Carbon fixation in photosynthetic organisms - Kluyvera genomosp. 3
KEGG pathway kgn00710
Organism: Kluyvera genomosp. 3 (Prokaryotes > Bacteria > Enterobacteria > Kluyvera)
Derived from the reference map by orthology, which does not show that the pathway is active here.
Only part of this genome's gene assignments is listed here.
Class: Metabolism > Energy metabolism

[CAM (Crassulacean acid metabolism), dark (module M00168, complete in this genome)]
Step 1: Phosphoenolpyruvate + CO2 => Oxaloacetate. Orthophosphate + Oxaloacetate <=> H2O + Phosphoenolpyruvate + CO2 (R00345, EC 4.1.1.31). Catalysed by phosphoenolpyruvate carboxylase: ppc (GY169_22860).
Step 2: Oxaloacetate => (S)-Malate. (S)-Malate + NAD+ <=> Oxaloacetate + NADH + H+ (R00342, EC 1.1.1.37). Catalysed by malate dehydrogenase: mdh (GY169_02855).

[Reductive pentose phosphate cycle (Calvin cycle) (module M00165, partly present)]
Step 1: CO2 + D-Ribulose 1,5-bisphosphate => 3-Phospho-D-glycerate. Reaction R00024.
Step 2: 3-Phospho-D-glycerate => 3-Phospho-D-glyceroyl phosphate. ATP + 3-Phospho-D-glycerate <=> ADP + 3-Phospho-D-glyceroyl phosphate (R01512, EC 2.7.2.3). Catalysed by phosphoglycerate kinase: pgk (GY169_04175).
Step 3: 3-Phospho-D-glyceroyl phosphate => D-Glyceraldehyde 3-phosphate. D-Glyceraldehyde 3-phosphate + Orthophosphate + NAD+ <=> 3-Phospho-D-glyceroyl phosphate + NADH + H+ (R01061, EC 1.2.1.12). Catalysed by glyceraldehyde 3-phosphate dehydrogenase (phosphorylating): gap (GY169_10985), gapA (GY169_14160).
Step 4: D-Glyceraldehyde 3-phosphate <=> Glycerone phosphate (R01015, EC 5.3.1.1). Catalysed by triosephosphate isomerase (TIM): tpiA (GY169_00955).
Step 5: D-Glyceraldehyde 3-phosphate + Glycerone phosphate => D-Fructose 1,6-bisphosphate. D-Fructose 1,6-bisphosphate <=> Glycerone phosphate + D-Glyceraldehyde 3-phosphate (R01068, EC 4.1.2.13). Catalysed by fructose-bisphosphate aldolase, class II: fbaA (GY169_04180); fructose-bisphosphate aldolase, class I: fbaB (GY169_08215).
Step 6: D-Fructose 1,6-bisphosphate => D-Fructose 6-phosphate. D-Fructose 1,6-bisphosphate + H2O <=> D-Fructose 6-phosphate + Orthophosphate (R00762, EC 3.1.3.11). Catalysed by fructose-1,6-bisphosphatase II: glpX (GY169_00975); fructose-1,6-bisphosphatase I: fbp (GY169_21030).
Step 7: D-Fructose 6-phosphate + D-Glyceraldehyde 3-phosphate <=> D-Erythrose 4-phosphate + D-Xylulose 5-phosphate (R01067, EC 2.2.1.1). Catalysed by transketolase: tkt (GY169_04145), GY169_07130, GY169_07135, GY169_15755, GY169_15760.
Step 8: D-Erythrose 4-phosphate + Glycerone phosphate => Sedoheptulose 1,7-bisphosphate. Sedoheptulose 1,7-bisphosphate <=> Glycerone phosphate + D-Erythrose 4-phosphate (R01829, EC 4.1.2.13). Catalysed by fructose-bisphosphate aldolase, class II: fbaA; fructose-bisphosphate aldolase, class I: fbaB.
Step 9: From the product of step 7: D-Erythrose 4-phosphate + D-Fructose 6-phosphate => Sedoheptulose 7-phosphate + D-Glyceraldehyde 3-phosphate. Sedoheptulose 7-phosphate + D-Glyceraldehyde 3-phosphate <=> D-Erythrose 4-phosphate + D-Fructose 6-phosphate (R08575, EC 2.2.1.2). Catalysed by transaldolase: tal (GY169_20080).
Step 10: From the product of step 8: Sedoheptulose 1,7-bisphosphate => Sedoheptulose 7-phosphate. Reaction R01845.
Step 11: Sedoheptulose 7-phosphate + D-Glyceraldehyde 3-phosphate <=> D-Ribose 5-phosphate + D-Xylulose 5-phosphate (R01641, EC 2.2.1.1). Catalysed by transketolase: tkt, GY169_07130, GY169_07135, GY169_15755, GY169_15760.
Step 12: D-Ribose 5-phosphate <=> D-Ribulose 5-phosphate (R01056, EC 5.3.1.6). Catalysed by ribose 5-phosphate isomerase A: rpiA (GY169_04205).
Step 13: From the product of step 11: D-Xylulose 5-phosphate => D-Ribulose 5-phosphate. D-Ribulose 5-phosphate <=> D-Xylulose 5-phosphate (R01529, EC 5.1.3.1). Catalysed by ribulose-phosphate 3-epimerase: rpe (GY169_02210).
Step 14: D-Ribulose 5-phosphate => D-Ribulose 1,5-bisphosphate. ATP + D-Ribulose 5-phosphate <=> ADP + D-Ribulose 1,5-bisphosphate (R01523, EC 2.7.1.19). Catalysed by phosphoribulokinase: GY169_02275.

[Further reactions]
  Oxaloacetate => Phosphoenolpyruvate. ATP + Oxaloacetate <=> ADP + Phosphoenolpyruvate + CO2 (R00341, EC 4.1.1.49). Catalysed by phosphoenolpyruvate carboxykinase (ATP): pckA (GY169_02130).
  (S)-Malate <=> Pyruvate + CO2. (S)-Malate + NADP+ <=> Pyruvate + CO2 + NADPH + H+ (R00216, EC 1.1.1.40). Catalysed by malate dehydrogenase (oxaloacetate-decarboxylating)(NADP+): maeB (GY169_06440).

[Modules complete in this genome]
  CAM (Crassulacean acid metabolism), dark (M00168)
